# beta-Alanine metabolism - Chondrinema litorale
KEGG pathway clit00410
Organism: Chondrinema litorale (Prokaryotes > Bacteria > Bacteroidota > Chondrinema)
The steps and any description are KEGG's general ones. This genome's genes are matched to them by orthology.
Class: Metabolism > Metabolism of other amino acids

Reactions:
  beta-Alanine <=> 3-Oxopropanoate. beta-Alanine + 2-Oxoglutarate <=> 3-Oxopropanoate + L-Glutamate (R00908, EC 2.6.1.19). Catalysed by 4-aminobutyrate aminotransferase / (S)-3-amino-2-methylpropionate transaminase / 5-aminovalerate transaminase: gabT (OQ292_28665).
  beta-Alanine => Pantothenate. ATP + (R)-Pantoate + beta-Alanine <=> AMP + Diphosphate + Pantothenate (R02473, EC 6.3.2.1). Catalysed by pantoate--beta-alanine ligase: panC (OQ292_16775).
  L-Aspartate => beta-Alanine. L-Aspartate <=> beta-Alanine + CO2 (R00489, EC 4.1.1.11). Catalysed by aspartate 1-decarboxylase: OQ292_16780.
  3-Aminopropanal => beta-Alanine. 3-Aminopropanal + NAD+ + H2O <=> beta-Alanine + NADH + H+ (R00904, EC 1.2.1.3). Catalysed by aldehyde dehydrogenase (NAD+): OQ292_06995.
  4-Aminobutyraldehyde => 4-Aminobutanoate. 4-Aminobutyraldehyde + NAD+ + H2O <=> 4-Aminobutanoate + NADH + H+ (R02549, EC 1.2.1.3). Catalysed by aldehyde dehydrogenase (NAD+): OQ292_06995.
  1,3-Diaminopropane => 3-Aminopropanal. 1,3-Diaminopropane + Oxygen + H2O <=> 3-Aminopropanal + Ammonia + Hydrogen peroxide (R03139, EC 1.4.3.21). Catalysed by primary-amine oxidase: OQ292_02225.
